Reactions with no subsystem in unclassified Muribaculaceae (metagenomic species pangenome msp_1272) (part 2 of 2)
Subsystem of Gut microbiome atlas model msp_1272, a genome-scale metabolic model of unclassified Muribaculaceae (metagenomic species pangenome msp_1272). It holds 302 reactions.

147. NADH:protein-disulfide oxidoreductase (rxn06525), EC 1.8.1.8
   NAD + Protein dithiol => NADH + H+ + Protein disulfide  (cytosol)

148. NADPH:protein-disulfide oxidoreductase (rxn06526), EC 1.8.1.8
   NADP + Protein dithiol <=> NADPH + H+ + Protein disulfide  (cytosol)

149. 2'-Deoxyribonucleoside diphosphate:oxidized-thioredoxin (rxn06641), EC 1.17.4.1
   trdrd + Ribonucleoside diphosphate => H2O + 2'-Deoxyribonucleoside diphosphate + trdox  (cytosol)

150. 2'-Deoxyribonucleoside triphosphate:oxydized-thioredoxin (rxn06648), EC 1.17.4.2
   Ribonucleoside triphosphate + trdrd => H2O + 2'-Deoxyribonucleoside triphosphate + trdox  (cytosol)

151. D-Galactosyl-N-acetyl-D-galactosaminyl-(N-acetylneuraminyl)-D- (rxn06751), EC 3.2.1.23
   H2O + GM1 => Galactose + GM2  (cytosol)

152. Cyanoglycoside glucohydrolase (rxn06823), EC 3.2.1.21
   H2O + Cyanoglycoside => D-Glucose + Cyanohydrin  (cytosol)

153. Formyl-L-methionyl peptide amidohydrolase (rxn06947), EC 3.5.1.88
   H2O + Formyl-L-methionyl peptide <=> Formate + H+ + Methionyl peptide  (cytosol)

154. rubredoxin:superoxide oxidoreductase (rxn06958), EC 1.15.1.2
   2 H+ + O2- + Reduced rubredoxin <=> H2O2 + Oxidized rubredoxin  (cytosol)

155. rxn07056, EC 3.5.1.1, 3.5.1.2, 3.5.1.3, 3.5.1.4, 3.5.1.5, 3.5.1.6, 3.5.1.12, 3.5.1.19, 3.5.1.20, 3.5.1.29, 3.5.1.30, 3.5.1.35, 3.5.1.38, 3.5.1.42, 3.5.1.43, 3.5.1.44
   H2O + Amide => NH3 + Carboxylic acid  (cytosol)

156. rxn07059, EC 3.5.3.5, 3.5.3.6, 3.5.3.9, 3.5.3.12, 3.5.3.13
   NH3 + Amide => H2O + H+ + Amidines  (cytosol)

157. rxn07846, EC 4.6.1.-
   2 GTP <=> 2 PPi + cdiGMP  (cytosol)

158. 3-oxoacyl-[acyl-carrier-protein] reductase (n-C12:1) (rxn07987), EC 1.1.1.100
   NADPH + H+ + 3-oxo-cis-dodec-5-enoyl-[acyl-carrier protein] => NADP + (R)-3-hydroxy-cis-dodec-5-enoyl-[acyl-carrier protein]  (cytosol)

159. 3-oxoacyl-[acyl-carrier-protein] reductase (n-C14:1) (rxn07989), EC 1.1.1.100
   NADPH + H+ + 3-oxo-cis-myristol-7-eoyl-[acyl-carrier protein] => NADP + (R)-3-hydroxy-cis-myristol-7-eoyl-[acyl-carrier protein]  (cytosol)

160. 3-oxoacyl-[acyl-carrier-protein] reductase (n-C16:1) (rxn07991), EC 1.1.1.100
   NADPH + H+ + 3-oxo-cis-palm-9-eoyl-[acyl-carrier protein] => NADP + (R)-3-hydroxy-cis-palm-9-eoyl-[acyl-carrier protein]  (cytosol)

161. 3-oxoacyl-[acyl-carrier-protein] reductase (n-C18:0) (rxn07992), EC 1.1.1.100
   NADPH + H+ + 3-Oxooctadecanoyl-[acyl-carrier protein] => NADP + R-3-Hydroxyoctadecanoyl-acyl-carrierprotein-  (cytosol)

162. 3-oxoacyl-[acyl-carrier-protein] reductase (n-C18:1) (rxn07993), EC 1.1.1.100
   NADPH + H+ + 3-oxo-cis-vacc-11-enoyl-[acyl-carrier protein] => NADP + (R)-3-hydroxy-cis-vacc-11-enoyl-[acyl-carrier protein]  (cytosol)

163. 3-oxoacyl-[acyl-carrier-protein] reductase (n-C4:0) (rxn07994), EC 1.1.1.100
   NADPH + H+ + Acetoacetyl-ACP => NADP + (R)-3-Hydroxyacyl-[acyl-carrier protein]  (cytosol)

164. Biotin synthase (rxn08180), EC 2.8.1.6
   S-Adenosyl-L-methionine + S + Dethiobiotin => L-Methionine + H+ + BIOT + 5'-Deoxyadenosine  (cytosol)

165. diacylglycerol kinase (n-C12:0) (rxn08294), EC 2.7.1.107
   ATP + 1,2-Diacyl-sn-glycerol didodecanoyl => ADP + 1,2-didodecanoyl-sn-glycerol 3-phosphate  (cytosol)

166. Phospholipase A1 (phosphatidate, n-C12:0) (periplasm) (rxn09123), EC 3.1.1.32
   H2O + 1,2-didodecanoyl-sn-glycerol 3-phosphate => H+ + ddca + 2-dodecanoyl-sn-glycerol 3-phosphate  (cytosol)

167. Phospholipase A2 (phosphatidate, n-C12:0) (periplasm) (rxn09144), EC 3.1.1.4
   H2O + 1,2-didodecanoyl-sn-glycerol 3-phosphate => H+ + ddca + 1-dodecanoyl-sn-glycerol 3-phosphate  (cytosol)

168. diacylglycerol kinase (n-C14:0) (rxn08295), EC 2.7.1.107
   ATP + 1,2-Diacyl-sn-glycerol ditetradecanoyl => ADP + 1,2-ditetradecanoyl-sn-glycerol 3-phosphate  (cytosol)

169. Phospholipase A1 (phosphatidate, n-C14:0) (periplasm) (rxn09124), EC 3.1.1.32
   H2O + 1,2-ditetradecanoyl-sn-glycerol 3-phosphate => H+ + Myristic acid + 2-tetradecanoyl-sn-glycerol 3-phosphate  (cytosol)

170. Phospholipase A2 (phosphatidate, n-C14:0) (periplasm) (rxn09145), EC 3.1.1.4
   H2O + 1,2-ditetradecanoyl-sn-glycerol 3-phosphate => H+ + Myristic acid + 1-tetradecanoyl-sn-glycerol 3-phosphate  (cytosol)

171. diacylglycerol kinase (n-C14:1) (rxn08296), EC 2.7.1.107
   ATP + 1,2-Diacyl-sn-glycerol ditetradec-7-enoyl => ADP + 1,2-ditetradec-7-enoyl-sn-glycerol 3-phosphate  (cytosol)

172. Phospholipase A1 (phosphatidate, n-C14:1) (periplasm) (rxn09125), EC 3.1.1.32
   H2O + 1,2-ditetradec-7-enoyl-sn-glycerol 3-phosphate => H+ + tetradecenoate + 2-tetradec-7-enoyl-sn-glycerol 3-phosphate  (cytosol)

173. Phospholipase A2 (phosphatidate, n-C14:1) (periplasm) (rxn09146), EC 3.1.1.4
   H2O + 1,2-ditetradec-7-enoyl-sn-glycerol 3-phosphate => H+ + tetradecenoate + 1-tetradec-7-enoyl-sn-glycerol 3-phosphate  (cytosol)

174. diacylglycerol kinase (n-C16:0) (rxn08297), EC 2.7.1.107
   ATP + 1,2-Diacyl-sn-glycerol dihexadecanoyl => ADP + 1,2-dihexadecanoyl-sn-glycerol 3-phosphate  (cytosol)

175. Phospholipase A1 (phosphatidate, n-C16:0) (periplasm) (rxn09126), EC 3.1.1.32
   H2O + 1,2-dihexadecanoyl-sn-glycerol 3-phosphate => H+ + Palmitate + 2-hexadecanoyl-sn-glycerol 3-phosphate  (cytosol)

176. Phospholipase A2 (phosphatidate, n-C16:0) (periplasm) (rxn09147), EC 3.1.1.4
   H2O + 1,2-dihexadecanoyl-sn-glycerol 3-phosphate => H+ + Palmitate + 1-hexadecanoyl-sn-glycerol 3-phosphate  (cytosol)

177. diacylglycerol kinase (n-C16:1) (rxn08298), EC 2.7.1.107
   ATP + 1,2-Diacyl-sn-glycerol dihexadec-9-enoyl => ADP + 1,2-dihexadec-9-enoyl-sn-glycerol 3-phosphate  (cytosol)

178. Phospholipase A1 (phosphatidate, n-C16:1) (periplasm) (rxn09127), EC 3.1.1.32
   H2O + 1,2-dihexadec-9-enoyl-sn-glycerol 3-phosphate => H+ + hexadecenoate + 2-hexadec-9-enoyl-sn-glycerol 3-phosphate  (cytosol)

179. Phospholipase A2 (phosphatidate, n-C16:1) (periplasm) (rxn09148), EC 3.1.1.4
   H2O + 1,2-dihexadec-9-enoyl-sn-glycerol 3-phosphate => H+ + hexadecenoate + 1-hexadec-9-enoyl-sn-glycerol 3-phosphate  (cytosol)

180. diacylglycerol kinase (n-C18:0) (rxn08299), EC 2.7.1.107
   ATP + 1,2-Diacyl-sn-glycerol dioctadecanoyl => ADP + 1,2-dioctadecanoyl-sn-glycerol 3-phosphate  (cytosol)

181. Phospholipase A1 (phosphatidate, n-C18:0) (periplasm) (rxn09128), EC 3.1.1.32
   H2O + 1,2-dioctadecanoyl-sn-glycerol 3-phosphate => H+ + ocdca + 2-octadecanoyl-sn-glycerol 3-phosphate  (cytosol)

182. Phospholipase A2 (phosphatidate, n-C18:0) (periplasm) (rxn09149), EC 3.1.1.4
   H2O + 1,2-dioctadecanoyl-sn-glycerol 3-phosphate => H+ + ocdca + 1-octadecanoyl-sn-glycerol 3-phosphate  (cytosol)

183. diacylglycerol kinase (n-C18:1) (rxn08300), EC 2.7.1.107
   ATP + 1,2-Diacyl-sn-glycerol dioctadec-11-enoyl => ADP + 1,2-dioctadec-11-enoyl-sn-glycerol 3-phosphate  (cytosol)

184. Phospholipase A1 (phosphatidate, n-C18:1) (periplasm) (rxn09129), EC 3.1.1.32
   H2O + 1,2-dioctadec-11-enoyl-sn-glycerol 3-phosphate => H+ + octadecenoate + 2-octadec-11-enoyl-sn-glycerol 3-phosphate  (cytosol)

185. Phospholipase A2 (phosphatidate, n-C18:1) (periplasm) (rxn09150), EC 3.1.1.4
   H2O + 1,2-dioctadec-11-enoyl-sn-glycerol 3-phosphate => H+ + octadecenoate + 1-octadec-11-enoyl-sn-glycerol 3-phosphate  (cytosol)

186. fatty-acid-CoA ligase (decanoate transport via vectoral Co-A coupling) (rxn08448), EC 6.2.1.3
   ATP + CoA + H+ + Decanoate => PPi + AMP + Decanoyl-CoA  (cytosol)

187. fatty-acid-CoA ligase (hexanoate transport via vectoral Co-A coupling) (rxn08456), EC 6.2.1.3
   ATP + CoA + H+ + Hexanoate => PPi + AMP + Hexanoyl-CoA  (cytosol)

188. fatty-acid-CoA ligase (octanoate transport via vectoral Co-A coupling) (rxn08457), EC 6.2.1.3
   ATP + CoA + H+ + octanoate => PPi + AMP + Octanoyl-CoA  (cytosol)

189. Lysyl-tRNA synthetase (rxn08857), EC 6.1.1.6
   ATP + L-Lysine + H+ + tRNA(Lys) => PPi + AMP + L-Lysine-tRNA (Lys)  (cytosol)

190. murein L,D-carboxypeptidase (murein5px4p) (periplasm) (rxn08926), EC 3.4.17.13
   H2O + two disacharide linked murein units, pentapeptide crosslinked tetrapeptide (A2pm->D-ala) (middle of chain) <=> Ala-Ala + two disacharide linked murein units, tripeptide crosslinked tetrapeptide (A2pm->D-ala) (middle of chain)  (cytosol)

191. murein L,D-carboxypeptidase (murein5p5p) (periplasm) (rxn08928), EC 3.4.17.13
   H2O + two linked disacharide pentapeptide murein units (uncrosslinked, middle of chain) <=> Ala-Ala + two linked disacharide pentapeptide and tripeptide murein units (uncrosslinked, middle of chain)  (cytosol)

192. murein L,D-carboxypeptidase (murein5px3p) (periplasm) (rxn08930), EC 3.4.17.13
   H2O + two disacharide linked murein units, pentapeptide corsslinked tripeptide (A2pm->A2pm) (middle of chain) <=> Ala-Ala + two disacharide linked murein units, tripeptide crosslinked tripeptide (A2pm->A2pm) (middle of chain)  (cytosol)

193. 5'-nucleotidase (dIMP) (rxn09010), EC 3.1.3.5
   H2O + dIMP => Phosphate + H+ + Deoxyinosine  (cytosol)

194. Nucleoside triphosphate tripolyhydrolase (rxn09016), EC 3.1.5.1
   H2O + GTP => H+ + Guanosine + Triphosphate  (cytosol)

195. ATP:polyphosphate phosphotransferase (rxn00104), EC 2.7.4.1
   ADP + H+ + Triphosphate => ATP + PPi  (cytosol)

196. adenylate kinase (Inorganic triphosphate) (rxn10052), EC 2.7.4.3
   AMP + H+ + Triphosphate <=> ADP + PPi  (cytosol)

197. phosphatidylglycerol phosphate phosphatase (n-C14:0) (rxn09101), EC 3.1.3.27
   H2O + Phosphatidylglycerophosphate didodecanoyl => Phosphate + H+ + Phosphatidylglycerol didodecanoyl  (cytosol)

198. Phospholipase A1 (phosphatidylglycerol, n-C12:0) (periplasm) (rxn09137), EC 3.1.1.32
   H2O + Phosphatidylglycerol didodecanoyl => H+ + ddca + 2-Acyl-sn-glycero-3-phosphoglycerol dodecanoyl  (cytosol)

199. Phospholipase A2 (phosphatidylglycerol, n-C12:0) (periplasm) (rxn09158), EC 3.1.1.4
   H2O + Phosphatidylglycerol didodecanoyl => H+ + ddca + 1-Acyl-sn-glycero-3-phosphoglycerol dodecanoyl  (cytosol)

200. phosphatidylglycerol phosphate phosphatase (n-C14:0) (rxn09102), EC 3.1.3.27
   H2O + Phosphatidylglycerophosphate ditetradecanoyl => Phosphate + H+ + Phosphatidylglycerol ditetradecanoyl  (cytosol)

201. Phospholipase A1 (phosphatidylglycerol, n-C14:0) (periplasm) (rxn09138), EC 3.1.1.32
   H2O + Phosphatidylglycerol ditetradecanoyl => H+ + Myristic acid + 2-Acyl-sn-glycero-3-phosphoglycerol tetradecanoyl  (cytosol)

202. Phospholipase A2 (phosphatidylglycerol, n-C14:0) (periplasm) (rxn09159), EC 3.1.1.4
   H2O + Phosphatidylglycerol ditetradecanoyl => H+ + Myristic acid + 1-Acyl-sn-glycero-3-phosphoglycerol tetradecanoyl  (cytosol)

203. phosphatidylglycerol phosphate phosphatase (n-C14:1) (rxn09103), EC 3.1.3.27
   H2O + Phosphatidylglycerophosphate ditetradec-7-enoyl => Phosphate + H+ + Phosphatidylglycerol ditetradec-7-enoyl  (cytosol)

204. Phospholipase A1 (phosphatidylglycerol, n-C14:1) (periplasm) (rxn09139), EC 3.1.1.32
   H2O + Phosphatidylglycerol ditetradec-7-enoyl => H+ + tetradecenoate + 2-Acyl-sn-glycero-3-phosphoglycerol tetradec-7-enoyl  (cytosol)

205. Phospholipase A2 (phosphatidylglycerol, n-C14:1) (periplasm) (rxn09160), EC 3.1.1.4
   H2O + Phosphatidylglycerol ditetradec-7-enoyl => H+ + tetradecenoate + 1-Acyl-sn-glycero-3-phosphoglycerol tetradec-7-enoyl  (cytosol)

206. phosphatidylglycerol phosphate phosphatase (n-C16:0) (rxn09104), EC 3.1.3.27
   H2O + Phosphatidylglycerophosphate dihexadecanoyl => Phosphate + H+ + Phosphatidylglycerol dihexadecanoyl  (cytosol)

207. Phospholipase A1 (phosphatidylglycerol, n-C16:0) (periplasm) (rxn09140), EC 3.1.1.32
   H2O + Phosphatidylglycerol dihexadecanoyl => H+ + Palmitate + 2-Acyl-sn-glycero-3-phosphoglycerol hexadecanoyl  (cytosol)

208. Phospholipase A2 (phosphatidylglycerol, n-C16:0) (periplasm) (rxn09161), EC 3.1.1.4
   H2O + Phosphatidylglycerol dihexadecanoyl => H+ + Palmitate + 1-Acyl-sn-glycero-3-phosphoglycerol hexadecanoyl  (cytosol)

209. phosphatidylglycerol phosphate phosphatase (n-C16:1) (rxn09105), EC 3.1.3.27
   H2O + Phosphatidylglycerophosphate dihexadec-9-enoyl => Phosphate + H+ + Phosphatidylglycerol dihexadec-9-enoyl  (cytosol)

210. Phospholipase A1 (phosphatidylglycerol, n-C16:1) (periplasm) (rxn09141), EC 3.1.1.32
   H2O + Phosphatidylglycerol dihexadec-9-enoyl => H+ + hexadecenoate + 2-Acyl-sn-glycero-3-phosphoglycerol hexadec-9-enoyl  (cytosol)

211. Phospholipase A2 (phosphatidylglycerol, n-C16:1) (periplasm) (rxn09162), EC 3.1.1.4
   H2O + Phosphatidylglycerol dihexadec-9-enoyl => H+ + hexadecenoate + 1-Acyl-sn-glycero-3-phosphoglycerol hexadec-9-enoyl  (cytosol)

212. phosphatidylglycerol phosphate phosphatase (n-C18:0) (rxn09106), EC 3.1.3.27
   H2O + Phosphatidylglycerophosphate dioctadecanoyl => Phosphate + H+ + Phosphatidylglycerol dioctadecanoyl  (cytosol)

213. Phospholipase A1 (phosphatidylglycerol, n-C18:0) (periplasm) (rxn09142), EC 3.1.1.32
   H2O + Phosphatidylglycerol dioctadecanoyl => H+ + ocdca + 2-Acyl-sn-glycero-3-phosphoglycerol octadecanoyl  (cytosol)

214. Phospholipase A2 (phosphatidylglycerol, n-C18:0) (periplasm) (rxn09163), EC 3.1.1.4
   H2O + Phosphatidylglycerol dioctadecanoyl => H+ + ocdca + 1-Acyl-sn-glycero-3-phosphoglycerol octadecanoyl  (cytosol)

215. phosphatidylglycerol phosphate phosphatase (n-C18:1) (rxn09107), EC 3.1.3.27
   H2O + Phosphatidylglycerophosphate dioctadec-11-enoyl => Phosphate + H+ + Phosphatidylglycerol dioctadec-11-enoyl  (cytosol)

216. Phospholipase A1 (phosphatidylglycerol, n-C18:1) (periplasm) (rxn09143), EC 3.1.1.32
   H2O + Phosphatidylglycerol dioctadec-11-enoyl => H+ + octadecenoate + 2-Acyl-sn-glycero-3-phosphoglycerol octadec-11-enoyl  (cytosol)

217. Phospholipase A2 (phosphatidylglycerol, n-C18:1) (periplasm) (rxn09164), EC 3.1.1.4
   H2O + Phosphatidylglycerol dioctadec-11-enoyl => H+ + octadecenoate + 1-Acyl-sn-glycero-3-phosphoglycerol octadec-11-enoyl  (cytosol)

218. polyphosphate kinase (rxn09176), EC 2.7.4.1
   ATP + Phosphate + H+ <=> ADP + PPi  (cytosol)

219. UDP-N-acetyl-D-glucosamine pyrophosphohydrolase (periplasm) (rxn09341), EC 3.6.1.45
   H2O + UDP-N-acetylglucosamine => UMP + N-Acetyl-D-glucosamine1-phosphate  (cytosol)

220. N-acetyl-D-glucosamine 1-phosphatase (periplasm) (rxn08038), EC 3.1.3.10
   H2O + N-Acetyl-D-glucosamine1-phosphate => Phosphate + H+ + N-Acetyl-D-glucosamine  (cytosol)

221. UDP-N-acetylglucosamine diphosphorylase (rxn09486), EC 2.7.7.23
   UTP + N-Acetyl-D-glucosamine1-phosphate <=> PPi + UDP-N-acetyl-D-galactosamine  (cytosol)

222. UDP-N-acetyl-D-galactosamine pyrophosphohydrolase (periplasm) (rxn09340), EC 3.6.1.45
   H2O + UDP-N-acetyl-D-galactosamine => UMP + N-Acetyl-D-galactosamine 1-phosphate  (cytosol)

223. N-acetyl-D-galactosamine 1-phosphatase (periplasm) (rxn08035), EC 3.1.3.10
   H2O + N-Acetyl-D-galactosamine 1-phosphate => Phosphate + H+ + N-Acetyl-D-chondrosamine  (cytosol)

224. UDPgalactose pyrophosphohydrolase (rxn09348), EC 3.6.1.45
   H2O + UDP-galactose => UMP + D-Galactose 1-phosphate  (cytosol)

225. D-galactose 1-phosphatase (rxn08571), EC 3.1.3.10
   H2O + D-Galactose 1-phosphate => Phosphate + H+ + Galactose  (cytosol)

226. UDP-D-glucuronate pyrophosphohydrolase (periplasm) (rxn09355), EC 3.6.1.45
   H2O + UDPglucuronate => UMP + D-Glucuronate 1-phosphate  (cytosol)

227. 1,4-alpha-glucan branching enzyme (rxn09399), EC 2.4.1.18
   Amylose <=> Glycogen  (cytosol)

228. cpd00155 phosphorylase (rxn05740), EC 2.4.1.1
   Phosphate + H+ + Glycogen <=> Glucose-1-phosphate + glycogen(n-1)  (cytosol)

229. glycogen phosphorylase (rxn10363), EC 2.4.1.1
   Phosphate + H+ + branching glycogen <=> Glucose-1-phosphate + glycogen(n-1)branch  (cytosol)

230. glycogen synthase (ADPGlc) (rxn08615), EC 2.4.1.21
   ADPglucose + glycogen(n-1) <=> ADP + Glycogen  (cytosol)

231. 1,4-alpha-glucan branching enzyme (glycogen -> bglycogen) (rxn08605), EC 2.4.1.18
   Glycogen <=> branching glycogen  (cytosol)

232. glycogen synthase (UDPGlc) (rxn09398), EC 2.4.1.11
   UDP-glucose + glycogen(n-1) <=> UDP + Glycogen  (cytosol)

233. fatty-acid--CoA ligase (n-C26:0), peroxisomal (rxn09445), EC 6.2.1.3
   ATP + CoA + H+ + hexacosanoate => PPi + AMP + Hexacosanoyl-CoA  (cytosol)

234. fatty-acid--CoA ligase (n-C24:0), peroxisomal (rxn09446), EC 6.2.1.3
   ATP + CoA + H+ + tetracosanoate => PPi + AMP + Lignoceroyl-CoA  (cytosol)

235. fatty-acid--CoA ligase (octadecynoate) (rxn09447), EC 6.2.1.3
   ATP + CoA + H+ + octadecynoate => PPi + AMP + Octadecynoyl-CoA  (cytosol)

236. Glycolipid 1,3-alpha-D-mannosyltransferase, Golgi apparatus (rxn09507), EC 2.4.1.132
   GDP-mannose + Man-beta1->4GlcNAc-beta1->4GlcNAc-PP-Dol <=> GDP + alpha-D-mannosyl-beta-D-mannosyl-diacylchitobiosyldiphosphodolichol  (cytosol)

237. NADH dehydrogenase, mitochondrial (rxn09523), EC 1.6.99.3
   NADH + H+ + Ubiquinone-6 => NAD + Ubiquinol-6  (cytosol)

238. biotin synthase (rxn09531), EC 2.8.1.6
   S + Dethiobiotin => 2 H+ + BIOT  (cytosol)

239. thiamin diphosphatase, extracellular (rxn09632), EC 3.1.3.2
   2 H2O + TPP => 2 Phosphate + 2 H+ + Thiamin  (cytosol)

240. 4-amino-5-hydroxymethyl-2-methylpyrimidine synthetase (rxn09633)
   AIR => Phosphate + Glycolaldehyde + Toxopyrimidine  (cytosol)

241. alpha-amylase (rxn09952), EC 3.2.1.1
   Starch <=> Dextrin  (cytosol)

242. xylan 1,4-beta-xylosidase (rxn09995), EC 3.2.1.37
   H2O + 1,4-beta-D-Xylan <=> Xylose  (cytosol)

243. phosphopantothenate-cysteine ligase (rxn10003), EC 6.3.2.5
   CTP + L-Cysteine + 4-phosphopantothenate => Phosphate + H+ + CDP + (R)-4'-Phosphopantothenoyl-L-cysteine  (cytosol)

244. fatty-acid--CoA ligase (Iso-C16:1) (rxn10019), EC 6.2.1.3
   ATP + CoA + Fatty acid (Iso-C16:1) => PPi + AMP + Iso-C16:1 CoA  (cytosol)

245. fatty-acid--CoA ligase (anteiso-C17:1) (rxn10020), EC 6.2.1.3
   ATP + CoA + Fatty acid (Anteiso-C17:1) => PPi + AMP + Anteiso-C17:1 CoA  (cytosol)

246. fatty-acid--CoA ligase (Iso-C17:1) (rxn10021), EC 6.2.1.3
   ATP + CoA + Fatty acid (Iso-C17:1) => PPi + AMP + Iso-C17:1 CoA  (cytosol)

247. dCMP deaminase (CMP) (rxn10054), EC 3.5.4.12
   H2O + CMP + H+ => NH3 + UMP  (cytosol)

248. NAD kinase (dTTP) (rxn10060), EC 2.7.1.23
   NAD + TTP => NADP + dTDP  (cytosol)

249. cob(I)alamin adenosyltransferase (rxn10091), EC 2.5.1.17
   H2O + ATP + Cbl <=> Phosphate + PPi + Calomide  (cytosol)

250. Phosphatidylglycerol phosphate phosphatase (Ecoli) (rxn10107), EC 3.1.3.27
   H2O + Phosphatidylglycerophosphate => Phosphate + H+ + Phospatidylglycerol (Ecoli)  (cytosol)

251. CDP-glycerol:poly(glycerophosphate) glycerophosphotransferase (rxn10192), EC 2.7.8.12
   45 CDPglycerol + N-Acetyl-beta-D-mannosaminyl-1,4-N-acetyl-D- glucosaminyldiphosphoundecaprenol => 45 CMP + Prenol-45n teichoic acid  (cytosol)

252. isoheptadecanoyl-phosphatidylserine decarboxylase (rxn10232), EC 4.1.1.65
   CO2 + Diisoheptadecanoylphosphatidylethanolamine => 2 H+ + Diisoheptadecanoylphosphatidylserine  (cytosol)

253. anteisoheptadecanoyl-phosphatidylserine decarboxylase (rxn10233), EC 4.1.1.65
   CO2 + Dianteisoheptadecanoylphosphatidylethanolamine => 2 H+ + Dianteisoheptadecanoylphosphatidylserine  (cytosol)

254. isotetradecanoyl-phosphatidylserine decarboxylase (rxn10234), EC 4.1.1.65
   CO2 + Diisotetradecanoylphosphatidylethanolamine => 2 H+ + Diisotetradecanoylphosphatidylserine  (cytosol)

255. isopentadecanoyl-phosphatidylserine decarboxylase (rxn10235), EC 4.1.1.65
   CO2 + Diisopentadecanoylphosphatidylethanolamine => 2 H+ + Diisopentadecanoylphosphatidylserine  (cytosol)

256. anteisopentadecanoyl-phosphatidylserine decarboxylase (rxn10236), EC 4.1.1.65
   CO2 + Dianteisopentadecanoylphosphatidylethanolamine => 2 H+ + Dianteisopentadecanoylphosphatidylserine  (cytosol)

257. isohexadecanoyl-phosphatidylserine decarboxylase (rxn10237), EC 4.1.1.65
   CO2 + Diisohexadecanoylphosphatidylethanolamine => 2 H+ + Diisohexadecanoylphosphatidylserine  (cytosol)

258. isoheptadecanoyl-Diacylglycerol kinase (rxn10253), EC 2.7.1.107
   ATP + 1,2-Diisoheptadecanoyl-sn-glycerol => ADP + 1,2-diisoheptadecanoyl-sn-glycerol 3-phosphate  (cytosol)

259. anteisoheptadecanoyl-Diacylglycerol kinase (rxn10254), EC 2.7.1.107
   ATP + 1,2-Dianteisoheptadecanoyl-sn-glycerol => ADP + 1,2-dianteisoheptadecanoyl-sn-glycerol 3-phosphate  (cytosol)

260. isotetradecanoyl-Diacylglycerol kinase (rxn10255), EC 2.7.1.107
   ATP + 1,2-Diisotetradecanoyl-sn-glycerol => ADP + 1,2-diisotetradecanoyl-sn-glycerol 3-phosphate  (cytosol)

261. isopentadecanoyl-Diacylglycerol kinase (rxn10256), EC 2.7.1.107
   ATP + 1,2-Diisopentadecanoyl-sn-glycerol => ADP + 1,2-diisopentadecanoyl-sn-glycerol 3-phosphate  (cytosol)

262. anteisopentadecanoyl-Diacylglycerol kinase (rxn10257), EC 2.7.1.107
   ATP + 1,2-Dianteisopentadecanoyl-sn-glycerol => ADP + 1,2-dianteisopentadecanoyl-sn-glycerol 3-phosphate  (cytosol)

263. isohexadecanoyl-Diacylglycerol kinase (rxn10258), EC 2.7.1.107
   ATP + 1,2-Diisohexadecanoyl-sn-glycerol => ADP + 1,2-diisohexadecanoyl-sn-glycerol 3-phosphate  (cytosol)

264. isoheptadecanoyl-Phosphatidylglycerophosphate phosphohydrolase (rxn10265), EC 3.1.3.27
   H2O + Diisoheptadecanoylphosphatidylglycerophosphate => Phosphate + H+ + Diisoheptadecanoylphosphatidylglycerol  (cytosol)

265. anteisoheptadecanoyl-Phosphatidylglycerophosphate phosphohydrolase (rxn10266), EC 3.1.3.27
   H2O + Dianteisoheptadecanoylphosphatidylglycerophosphate => Phosphate + H+ + Dianteisoheptadecanoylphosphatidylglycerol  (cytosol)

266. isotetradecanoyl-Phosphatidylglycerophosphate phosphohydrolase (rxn10267), EC 3.1.3.27
   H2O + Diisotetradecanoylphosphatidylglycerophosphate => Phosphate + H+ + Diisotetradecanoylphosphatidylglycerol  (cytosol)

267. isopentadecanoyl-Phosphatidylglycerophosphate phosphohydrolase (rxn10268), EC 3.1.3.27
   H2O + Diisopentadecanoylphosphatidylglycerophosphate => Phosphate + H+ + Diisopentadecanoylphosphatidylglycerol  (cytosol)

268. anteisopentadecanoyl-Phosphatidylglycerophosphate phosphohydrolase (rxn10269), EC 3.1.3.27
   H2O + Dianteisopentadecanoylphosphatidylglycerophosphate => Phosphate + H+ + Dianteisopentadecanoylphosphatidylglycerol  (cytosol)

269. isohexadecanoyl-Phosphatidylglycerophosphate phosphohydrolase (rxn10270), EC 3.1.3.27
   H2O + Diisohexadecanoylphosphatidylglycerophosphate => Phosphate + H+ + Diisohexadecanoylphosphatidylglycerol  (cytosol)

270. palmitoyl-lipoteichoic acid synthesis (n=24), linked, unsubstituted (rxn10289), EC 2.7.8.12
   24 CDPglycerol + Diglucosyl-1,2 dipalmitoylglycerol => 24 CMP + Palmitoyllipoteichoic acid (n=24), linked, unsubstituted  (cytosol)

271. myristoyl-lipoteichoic acid synthesis (n=24), linked, unsubstituted (rxn10290), EC 2.7.8.12
   24 CDPglycerol + Diglucosyl-1,2 dimyristoylglycerol => 24 CMP + Myristoyllipoteichoic acid (n=24), linked, unsubstituted  (cytosol)

272. stearoyl-lipoteichoic acid synthesis (n=24), linked, unsubstituted (rxn10291), EC 2.7.8.12
   24 CDPglycerol + Diglucosyl-1,2 distearoylglycerol => 24 CMP + Stearoyllipoteichoic acid (n=24), linked, unsubstituted  (cytosol)

273. isoheptadecanoyl-lipoteichoic acid synthesis (n=24), linked, unsubstituted (rxn10292), EC 2.7.8.12
   24 CDPglycerol + Diglucosyl-1,2 diisoheptadecanoylglycerol => 24 CMP + Isoheptadecanoyllipoteichoic acid (n=24), linked, unsubstituted  (cytosol)

274. anteisoheptadecanoyl-lipoteichoic acid synthesis (n=24), linked, unsubstituted (rxn10293), EC 2.7.8.12
   24 CDPglycerol + Diglucosyl-1,2 dianteisoheptadecanoylglycerol => 24 CMP + Anteisoheptadecanoyllipoteichoic acid (n=24), linked, unsubstituted  (cytosol)

275. isotetradecanoyl-lipoteichoic acid synthesis (n=24), linked, unsubstituted (rxn10294), EC 2.7.8.12
   24 CDPglycerol + Diglucosyl-1,2 diisotetradecanoylglycerol => 24 CMP + Isotetradecanoyllipoteichoic acid (n=24), linked, unsubstituted  (cytosol)

276. isopentadecanoyl-lipoteichoic acid synthesis (n=24), linked, unsubstituted (rxn10295), EC 2.7.8.12
   24 CDPglycerol + Diglucosyl-1,2 diisopentadecanoylglycerol => 24 CMP + Isopentadecanoyllipoteichoic acid (n=24), linked, unsubstituted  (cytosol)

277. anteisopentadecanoyl-lipoteichoic acid synthesis (n=24), linked, unsubstituted (rxn10296), EC 2.7.8.12
   24 CDPglycerol + Diglucosyl-1,2 dianteisopentadecanoylglycerol => 24 CMP + Anteisopentadecanoyllipoteichoic acid (n=24), linked, unsubstituted  (cytosol)

278. isohexadecanoyl-lipoteichoic acid synthesis (n=24), linked, unsubstituted (rxn10297), EC 2.7.8.12
   24 CDPglycerol + Diglucosyl-1,2 diisohexadecanoylglycerol => 24 CMP + Isohexadecanoyllipoteichoic acid (n=24), linked, unsubstituted  (cytosol)

279. fatty-acid--CoA ligase (Iso-C14:0) (rxn10404), EC 6.2.1.3
   ATP + CoA + H+ + fa1 => PPi + AMP + Iso-C14:0 CoA  (cytosol)

280. fatty-acid--CoA ligase (anteiso-C15:0) (rxn10405), EC 6.2.1.3
   ATP + CoA + H+ + fa4 => PPi + AMP + Anteiso-C15:0 CoA  (cytosol)

281. fatty-acid--CoA ligase (Iso-C15:0) (rxn10406), EC 6.2.1.3
   ATP + CoA + H+ + fa3 => PPi + AMP + Iso-C15:0 CoA  (cytosol)

282. fatty-acid--CoA ligase (Iso-C16:0) (rxn10407), EC 6.2.1.3
   ATP + CoA + H+ + fa6 => PPi + AMP + Iso-C16:0 CoA  (cytosol)

283. fatty-acid--CoA ligase (anteiso-C17:0) (rxn10408), EC 6.2.1.3
   ATP + CoA + H+ + fa12 => PPi + AMP + Anteiso-C17:0 CoA  (cytosol)

284. fatty-acid--CoA ligase (Iso-C17:0) (rxn10409), EC 6.2.1.3
   ATP + CoA + H+ + fa11 => PPi + AMP + Iso-C17:0 CoA  (cytosol)

285. rxn11599, EC 3.5.2.6
   H2O + Penicillin G => H+ + Benzylpenicilloic acid  (cytosol)

286. 4-(phosphonooxy)threonine:NAD oxidoreductase (rxn11663), EC 1.1.1.262
   NAD + 4-(Phosphonooxy)-threonine <=> NADH + CO2 + 3-Amino-2-oxopropyl phosphate  (cytosol)

287. Plasmenylcholine 2-acylhydrolase (rxn11977), EC 3.1.1.4
   H2O + Plasmenylcholine => Carboxylic acid + H+ + 1-Alkenylglycerophosphocholine  (cytosol)

288. ferrochelatase (rxn12218)
   Fe2+ + Protoporphyrin <=> Heme + 2 H+  (cytosol)

289. muconate cycloisomerase (rxn12678), EC 5.5.1.1
   H+ + cis,cis-Muconate <=> mucolactone  (cytosol)

290. adenine phosphoribosyltransferase (rxn12778), EC 2.4.2.7
   PPi + AICAR <=> PRPP + C04051  (cytosol)

291. 3-Hydroxybutyryl-CoA-hydratase (rxn13420)
   H2O + Crotonyl-CoA <=> 3-Hydroxybutyryl-CoA  (cytosol)

292. 3-Hydroxybutyryl-CoA-reductase (rxn13421)
   NAD + 3-Hydroxybutyryl-CoA <=> NADH + H+ + Acetoacetyl-CoA  (cytosol)

293. ferredoxin-NADP reductase (rxn13705), EC 1.18.1.2
   NADP + H+ + ferrodoxin (reduced form 4:2) <=> NADPH + ferrodoxin (oxidized form 4:2)  (cytosol)

294. NADH dehydrogenase (methylmenaquinone7 & no proton) (rxn13728), EC 1.6.99.3
   NADH + H+ + methylmenaquinone 7 => NAD + methymenaquinol 7  (cytosol)

295. Spermidine dehydrogenase (rxn13906)
   4-Aminobutanal + 1,3-Propanediamine + FADH2 => H2O + FAD + Spermidine  (cytosol)

296. Peptidoglycan subunit synthesis (rxn13936)
   2 Undecaprenyl-diphospho-N-acetylmuramoyl--N-acetylglucosamine-L-ala-D-glu-meso-2-6-diaminopimeloyl-D-ala-D-ala => 2 H+ + 2 Bactoprenyl diphosphate + two linked disacharide pentapeptide murein units (uncrosslinked, middle of chain)  (cytosol)

297. [enzyme]-S-sulfanylcysteine:tRNA-uridine sulfurtransferase(ATP-hydrolysing) (rxn14132), EC 2.8.1.4
   ATP + tRNA uridine + C15812 <=> PPi + AMP + C15811 + tRNA containing s2U  (cytosol)

298. rxn90002, EC 2.7.2.3
   H+ + 3-Phosphoglycerate + dGTP <=> 1,3-Bisphospho-D-glycerate + dGDP  (cytosol)

299. rxn90003, EC 2.7.2.3
   H+ + dATP + 3-Phosphoglycerate <=> dADP + 1,3-Bisphospho-D-glycerate  (cytosol)

300. flavodoxin reductase (NADPH) (rxn08519), EC 1.18.1.2
   NADPH + H+ + flavodoxin (oxidized) <=> NADP + flavodoxin (reduced)  (cytosol)

301. ribonucleoside-triphosphate reductase (ATP) (flavodoxin) (rxn09235)
   ATP + flavodoxin (reduced) <=> H2O + dATP + flavodoxin (oxidized)  (cytosol)

302. ribonucleoside-triphosphate reductase (CTP) (flavodoxin) (rxn09237)
   CTP + flavodoxin (reduced) <=> H2O + dCTP + flavodoxin (oxidized)  (cytosol)